One subsystem of Gut microbiome atlas model msp_0382, a genome-scale metabolic model of unclassified Lachnospiraceae (metagenomic species pangenome msp_0382): 16 reactions.
The model file names no subsystems; reactions are grouped by the subsystem or pathway that their identifiers have in BiGG, VMH, KEGG or MetaCyc, so a group may be only a fragment of its pathway.

reaction | equation | compartment | EC | gene rule | PMID
(R)-Mevalonate:NAD+ oxidoreductase (CoA-acetylating) | 2 NAD + CoA + Mevalonic acid ⇌ 2 NADH + 2 H+ + HMG-CoA | cytosol | 1.1.1.88 | - | -
ATP:(R)-5-phosphomevalonate phosphotransferase | ATP + 5-phosphomevalonate ⇌ ADP + 5-diphosphomevalonate | cytosol | 2.7.4.2 | - | -
ATP:(R)-5-diphosphomevalonate carboxy-lyase (dehydrating) | ATP + 5-diphosphomevalonate → ADP + Phosphate + CO2 + Isopentenyldiphosphate | cytosol | 4.1.1.33 | - | -
Isopentenyl-diphosphate delta3-delta2-isomerase | Isopentenyldiphosphate ⇌ DMAPP | cytosol | 5.3.3.2 | - | -
Dimethylallyl-diphosphate:isopentenyl-diphosphate | Isopentenyldiphosphate + DMAPP → PPi + Geranyldiphosphate | cytosol | 2.5.1.1, 2.5.1.10, 2.5.1.29 | - | -
Geranyl-diphosphate:isopentenyl-diphosphate geranyltrans-transferase | Isopentenyldiphosphate + Geranyldiphosphate → PPi + Farnesyldiphosphate | cytosol | 2.5.1.1, 2.5.1.10, 2.5.1.29 | - | -
trans,trans-Farnesyl-diphosphate:isopentenyl-diphosphate | Isopentenyldiphosphate + Farnesyldiphosphate → PPi + Geranylgeranyl diphosphate | cytosol | 2.5.1.29 | - | -
Hexaprenyl-pyrophosphate-synthase | 3 Isopentenyldiphosphate + Farnesyldiphosphate → 3 PPi + all-trans-Hexaprenyl diphosphate | cytosol | 2.5.1.83 | - | -
di-trans,poly-cis-Decaprenyl-diphosphate:isopentenyl-diphosphate | 7 Isopentenyldiphosphate + trans,trans,cis-Geranylgeranyl diphosphate → 7 PPi + Bactoprenyl diphosphate | cytosol | 2.5.1.31 | - | -
CTP: 2-C-Methyl-D-erythritol 4-phosphate cytidylyltransferase | CTP + 2-C-methyl-D-erythritol4-phosphate ⇌ PPi + 4--cytidine5-diphospho-2-C-methyl-D-erythritol | cytosol | 2.7.7.60 | - | -
ATP: 4-(Cytidine 5'-diphospho)-2-C-methyl-D-erythritol | ATP + 4--cytidine5-diphospho-2-C-methyl-D-erythritol ⇌ ADP + 2-phospho-4--cytidine5-diphospho-2-C-methyl-D-erythritol | cytosol | 2.7.1.148 | - | -
2-Phospho-4-(cytidine 5'-diphospho)-2-C-methyl-D-erythritol | CMP + 2-C-methyl-D-erythritol2-4-cyclodiphosphate → 2-phospho-4--cytidine5-diphospho-2-C-methyl-D-erythritol | cytosol | 4.6.1.12 | - | -
1-Deoxy-D-xylulose-5-phosphate isomeroreductase | NADP + 2-C-methyl-D-erythritol4-phosphate ⇌ NADPH + H+ + 1-deoxy-D-xylulose5-phosphate | cytosol | 1.1.1.267 | - | -
(E)-4-hydroxy-3-methylbut-2-en-1-yl-diphosphate:oxidized ferredoxinoxidoreductase (hydrating) | 2-C-methyl-D-erythritol2-4-cyclodiphosphate + 2 Reducedferredoxin ⇌ H2O + 1-Hydroxy-2-methyl-2-butenyl 4-diphosphate + 2 Oxidizedferredoxin | cytosol | 1.17.7.1 | - | -
isopentenyl-diphosphate:NAD(P)+ oxidoreductase | NADPH + H+ + 1-Hydroxy-2-methyl-2-butenyl 4-diphosphate → H2O + NADP + Isopentenyldiphosphate | cytosol | 1.17.1.2 | - | -
1-hydroxy-2-methyl-2-(E)-butenyl 4-diphosphate reductase (dmpp) | NADH + H+ + 1-Hydroxy-2-methyl-2-butenyl 4-diphosphate → H2O + NAD + DMAPP | cytosol | 1.17.1.2 | - | -

Subsystem: Terpenoid backbone biosynthesis